# Protein homeostasis > protein quality control > ER Quality Control (ERQC) machinery

Organism: Triticum turgidum
Source: MapMan bin assignment (PLAZA 5.0)

Protein homeostasis > protein quality control > ER Quality Control (ERQC) machinery > calnexin/calreticulin chaperone system (19):
TRITD1Av1G060370 TRITD1Av1G093780 TRITD1Bv1G067750 TRITD1Bv1G098760 TRITD2Av1G283410 TRITD2Bv1G251130 TRITD3Av1G197940 TRITD3Av1G233050 TRITD3Bv1G181310 TRITD3Bv1G221420 TRITD4Av1G223960 TRITD5Bv1G237230 TRITD5Bv1G237480 TRITD6Av1G029370 TRITD6Av1G029380 TRITD6Av1G190720 TRITD6Bv1G042010 TRITD6Bv1G042060 TRITD6Bv1G181630

Protein homeostasis > protein quality control > ER Quality Control (ERQC) machinery > BiP chaperone system (17):
TRITD1Av1G040850, TRITD1Av1G054820, TRITD1Av1G054830, TRITD1Bv1G053460, TRITD1Bv1G063270, TRITD1Bv1G063310, TRITD3Av1G287390, TRITD3Bv1G000310, TRITD3Bv1G283280, TRITD5Av1G171780, TRITD6Av1G174000, TRITD6Bv1G161760, TRITD7Av1G050910, TRITD7Av1G175880, TRITD7Av1G243980, TRITD7Bv1G025330, TRITD7Bv1G193040

Identifier: 19.1.1
Parent bin: Protein homeostasis > protein quality control
Child terms with annotated genes: Protein homeostasis > protein quality control > ER Quality Control (ERQC) machinery > calnexin/calreticulin chaperone system (19); Protein homeostasis > protein quality control > ER Quality Control (ERQC) machinery > BiP chaperone system (17)
